# Protein modification > phosphorylation > protein tyrosine phosphatase (PTP) superfamily > atypical PTP phosphatase (PFA-DSP)

Organism: Spirodela polyrhiza
Source: MapMan bin assignment (MapMan store resource 545)

Genes assigned to this bin (2):
- spipo25g0006400
- spipo7g0055900

Identifier: 18.4.24.4
Parent bin: Protein modification > phosphorylation > protein tyrosine phosphatase (PTP) superfamily
